Toll-like receptor signaling pathway - Aspergillus flavus
KEGG pathway afv04620
Organism: Aspergillus flavus (Eukaryotes > Fungi > Ascomycetes > Eurotiomycetes)
The steps and any description are KEGG's general ones. This genome's genes are matched to them by orthology.
Class: Organismal Systems > Immune system

Specific families of pattern recognition receptors are responsible for detecting microbial pathogens and generating innate immune responses. Toll-like receptors (TLRs) are membrane-bound receptors identified as homologs of Toll in Drosophila. Mammalian TLRs are expressed on innate immune cells, such as macrophages and dendritic cells, and respond to the membrane components of Gram-positive or Gram-negative bacteria. Pathogen recognition by TLRs provokes rapid activation of innate immunity by inducing production of proinflammatory cytokines and upregulation of costimulatory molecules. TLR signaling pathways are separated into two groups: a MyD88-dependent pathway that leads to the production of proinflammatory cytokines with quick activation of NF-{kappa}B and MAPK, and a MyD88-independent pathway associated with the induction of IFN-beta and IFN-inducible genes, and maturation of dendritic cells with slow activation of NF-{kappa}B and MAPK.

## Genes
- AFLA_010531: hypothetical protein [K04392]
- AFLA_001290: hypothetical protein [K04371; EC 2.7.11.24]
- AFLA_002316: hypothetical protein [K04441; EC 2.7.11.24]
- AFLA_005162: hypothetical protein [K04441; EC 2.7.11.24]
- AFLA_010193: hypothetical protein [K04441; EC 2.7.11.24]
